# Vesicle trafficking > Golgi-ER retrograde trafficking > vesicle tethering > COG tethering complex > component COG8

Organism: Zea mays
Source: MapMan bin assignment (PLAZA 5.0)

Genes assigned to this bin (2):
- LOC100273962 (oligomeric Golgi complex component-related protein)
- LOC103639490 (conserved oligomeric Golgi complex subunit 8)

Identifier: 22.2.3.1.8
Parent bin: Vesicle trafficking > Golgi-ER retrograde trafficking > vesicle tethering > COG tethering complex
